Propanoate metabolism in Butyrivibrio proteoclasticus B316
Subsystem of AGORA2 Butyrivibrio proteoclasticus B316, a genome-scale metabolic model of Butyrivibrio proteoclasticus B316, version 2.01. It holds 6 reactions and 8 genes.

1. Acetoacetyl Coenzyme A:Acetate Coa-Transferase, EC 6.2.1.16
   Acetoacetate + ATP + CoA → Acetoacetyl-CoA + AMP + Diphosphate  (cytosol)
   Genes: (BPR_RS11080 or BPR_RS07630 or BPR_RS01360 or BPR_RS01335 or BPR_RS01350) and unknown gene

2. Methylmalonyl-CoA mutase, EC 5.4.99.2
   Succinyl-CoA ⇌ (R)-methylmalonyl-CoA(5-)  (cytosol)

3. methylmalonyl-CoA epimerase, EC 5.1.99.1
   (R)-methylmalonyl-CoA(5-) ⇌ (S)-methylmalonyl-CoA(5-)  (cytosol)

4. 2-Oxobutanoate formate lyase, EC 2.3.1.54
   2-Oxobutanoate + CoA → Formate + Propanoyl-CoA  (cytosol)
   Genes: BPR_RS00615

5. Phosphate acetyltransferase, EC 2.3.1.8
   phosphate + Propanoyl-CoA → CoA + Propanoyl phosphate  (cytosol)
   Genes: BPR_RS15100

6. Propionate kinase, EC 2.7.2.1
   ADP + Propanoyl phosphate ⇌ ATP + Propionate  (cytosol)
   Genes: BPR_RS08030